Pathway: Glycerolipid metabolism - Paracidovorax citrulli
KEGG pathway aav00561
Organism: Paracidovorax citrulli (Prokaryotes > Bacteria > Betaproteobacteria > Paracidovorax)
Genes are placed on KEGG's reference pathway by orthology. The organism may not use every step.
Class: Metabolism > Lipid metabolism

## Acylglycerol degradation (module M00098, partly present)
(1) Triacylglycerol => 1,2-Diacyl-sn-glycerol. Triacylglycerol + H2O <=> 1,2-Diacyl-sn-glycerol + Fatty acid (R02250, EC 3.1.1.3). Catalysed by triacylglycerol lipase: Aave_4189.
(2) 1,2-Diacyl-sn-glycerol => 1-Acylglycerol. 1,2-Diacyl-sn-glycerol + H2O <=> 1-Acylglycerol + Fatty acid (R02687, EC 3.1.1.3). Catalysed by triacylglycerol lipase: Aave_4189.
(3) 1-Acylglycerol => Glycerol. Reaction R01351. No gene is listed for this step.

## Further reactions
1-Acyl-sn-glycerol 3-phosphate => Phosphatidate. Phosphatidate + CoA <=> 1-Acyl-sn-glycerol 3-phosphate + Acyl-CoA (R02241, EC 2.3.1.51). Catalysed by 1-acyl-sn-glycerol-3-phosphate acyltransferase: Aave_0912, Aave_4174.
Glycerol => sn-Glycerol 3-phosphate. ATP + Glycerol <=> ADP + sn-Glycerol 3-phosphate (R00847, EC 2.7.1.30). Catalysed by glycerol kinase: Aave_0602.
Acyl phosphate + sn-Glycerol 3-phosphate => 1-Acyl-sn-glycerol 3-phosphate. Acyl phosphate + sn-Glycerol 3-phosphate <=> 1-Acyl-sn-glycerol 3-phosphate + Orthophosphate (R12241, EC 2.3.1.275). Catalysed by acyl phosphate:glycerol-3-phosphate acyltransferase: Aave_1851.
1,2-Diacyl-sn-glycerol => Phosphatidate. ATP + 1,2-Diacyl-sn-glycerol <=> ADP + Phosphatidate (R02240, EC 2.7.1.107). Catalysed by diacylglycerol kinase (ATP): Aave_3117.
D-Glyceraldehyde <=> D-Glycerate. D-Glyceraldehyde + NAD+ + H2O <=> D-Glycerate + NADH + H+ (R01752, EC 1.2.1.3). Catalysed by aldehyde dehydrogenase (NAD+): Aave_2664, Aave_2805.
D-Glycerate => 2-Phospho-D-glycerate. D-Glycerate + ATP <=> 2-Phospho-D-glycerate + ADP (R08572, EC 2.7.1.165). Catalysed by glycerate 2-kinase: Aave_1113.
Acyl-[acyl-carrier protein] => Acyl phosphate. Acyl-[acyl-carrier protein] + Orthophosphate <=> Acyl phosphate + Acyl-carrier protein (R12240, EC 2.3.1.274). Catalysed by phosphate acyltransferase: Aave_1182.
